# Monobactam biosynthesis - Thioploca ingrica
KEGG pathway tig00261
Organism: Thioploca ingrica (Prokaryotes > Bacteria > other Gammaproteobacteria > Thioploca)
Derived from the reference map by orthology, which does not show that the pathway is active here.
Class: Metabolism > Biosynthesis of other secondary metabolites

Reactions:
  L-Aspartate => 4-Phospho-L-aspartate. ATP + L-Aspartate <=> ADP + 4-Phospho-L-aspartate (R00480, EC 2.7.2.4). Catalysed by aspartate kinase: THII_0196.
  Sulfate => Adenylyl sulfate. ATP + Sulfate <=> Diphosphate + Adenylyl sulfate (R00529, EC 2.7.7.4). Catalysed by sulfate adenylyltransferase: THII_1057.
  Pyruvate + L-Aspartate 4-semialdehyde => (2S,4S)-4-Hydroxy-2,3,4,5-tetrahydrodipicolinate. L-Aspartate 4-semialdehyde + Pyruvate <=> (2S,4S)-4-Hydroxy-2,3,4,5-tetrahydrodipicolinate + H2O (R10147, EC 4.3.3.7). Catalysed by 4-hydroxy-tetrahydrodipicolinate synthase: THII_0095.
  (2S,4S)-4-Hydroxy-2,3,4,5-tetrahydrodipicolinate => 2,3,4,5-Tetrahydrodipicolinate. 2,3,4,5-Tetrahydrodipicolinate + NAD+ + H2O <=> (2S,4S)-4-Hydroxy-2,3,4,5-tetrahydrodipicolinate + NADH + H+ (R04198, EC 1.17.1.8). Catalysed by 4-hydroxy-tetrahydrodipicolinate reductase: THII_1909.
  (2S,4S)-4-Hydroxy-2,3,4,5-tetrahydrodipicolinate => 2,3,4,5-Tetrahydrodipicolinate. 2,3,4,5-Tetrahydrodipicolinate + NADP+ + H2O <=> (2S,4S)-4-Hydroxy-2,3,4,5-tetrahydrodipicolinate + NADPH + H+ (R04199, EC 1.17.1.8). Catalysed by 4-hydroxy-tetrahydrodipicolinate reductase: THII_1909.

Other genes on the map:
  THII_1032: aspartate-semialdehyde dehydrogenase [K00133; EC 1.2.1.11]
